# Cobalamin transport and metabolism - Kozakia baliensis
KEGG pathway kba04980
Organism: Kozakia baliensis (Prokaryotes > Bacteria > Alphaproteobacteria > Kozakia)
Projected from a reference pathway through KEGG orthologs, so not all of it need apply to this organism.
Only part of this genome's gene assignments is listed here.
Class: Organismal Systems > Digestive system

Interactions and regulation (reference wiring, genes placed by orthology):
* Key: -> activation, -| inhibition, => induced expression, =| repressed expression, --- binding, -+- dissociation, ..> indirect effect, -/- lost interaction, ... state change.
* A0U89_08440 [MMAB] -> Cob(II)alamin (binding/association)

Genes:
* A0U89_01555: methionine synthase [K00548; EC 2.1.1.13]
* A0U89_08440: cob(I)yrinic acid a c-diamide adenosyltransferase [K00798; EC 2.5.1.17]
